MapMan bin: Protein biosynthesis > ribosome biogenesis > large ribosomal subunit (LSU) > LSU proteome > component RPL35a
Species: Oropetium thomaeum
Database: MapMan bin assignment (PLAZA 5.0)
Identifier: 17.1.2.1.36
Parent bin: Protein biosynthesis > ribosome biogenesis > large ribosomal subunit (LSU) > LSU proteome

Genes assigned to this bin (5):
Ot_Chr10_gn30402, Ot_Chr1_g04434, Ot_Chr2_gn32553, Ot_Chr4_g01312, Ot_Chr4_gn34999
